Fatty acid biosynthesis in Sporolactobacillus laevolacticus DSM 442

Class: Lipid metabolism. Proteins placed by automatic annotation (unreviewed entries).

Member: beta-ketoacyl-[acyl-carrier-protein] synthase III (EC 2.3.1.180); branched-chain beta-ketoacyl-[acyl-carrier-protein] synthase (EC 2.3.1.300). Genes: fabH (P343_13680, V6IUZ0), fabH (P343_04620, V6J182)
  malonyl-[ACP] + acetyl-CoA + H(+) = 3-oxobutanoyl-[ACP] + CO2 + CoA [RHEA:12080]
  2-methylpropanoyl-CoA + malonyl-[ACP] + H(+) = 4-methyl-3-oxopentanoyl-[ACP] + CO2 + CoA [RHEA:42268]
  3-methylbutanoyl-CoA + malonyl-[ACP] + H(+) = 5-methyl-3-oxohexanoyl-[ACP] + CO2 + CoA [RHEA:42272]
  (2S)-2-methylbutanoyl-CoA + malonyl-[ACP] + H(+) = (4S)-4-methyl-3-oxohexanoyl-[ACP] + CO2 + CoA [RHEA:42276]
Member: 3-oxoacyl-[acyl-carrier-protein] reductase (EC 1.1.1.100). Genes: P343_03125 (V6IZZ0)
  a (3R)-hydroxyacyl-[ACP] + NADP(+) = a 3-oxoacyl-[ACP] + NADPH + H(+) [RHEA:17397]
Member: beta-ketoacyl-[acyl-carrier-protein] synthase I (EC 2.3.1.41); beta-ketoacyl-[acyl-carrier-protein] synthase II (EC 2.3.1.179). Genes: P343_12420 (V6IVU4), P343_04625 (V6IZH6)
  a fatty acyl-[ACP] + malonyl-[ACP] + H(+) = a 3-oxoacyl-[ACP] + holo-[ACP] + CO2 [RHEA:22836]
  (9Z)-hexadecenoyl-[ACP] + malonyl-[ACP] + H(+) = 3-oxo-(11Z)-octadecenoyl-[ACP] + holo-[ACP] + CO2 [RHEA:55040]
Other members. Genes: P343_14005 (V6IV40), acpP (P343_03120, V6J8H5)
